Organism: Citrobacter arsenatis. Proteins placed by automatic annotation (unreviewed entries).

Member: 6-carboxytetrahydropterin synthase (EC 4.1.2.50). Genes: queD (E1B03_21115, A0A4P6WP30)
  7,8-dihydroneopterin 3'-triphosphate + H2O = 6-carboxy-5,6,7,8-tetrahydropterin + triphosphate + acetaldehyde + 2 H(+) [RHEA:27966]
Member: 7-carboxy-7-deazaguanine synthase (EC 4.3.99.3). Genes: queE (E1B03_21170, A0A4P6WP34)
  6-carboxy-5,6,7,8-tetrahydropterin + H(+) = 7-carboxy-7-carbaguanine + NH4(+) [RHEA:27974]
Member: 7-cyano-7-deazaguanine synthase (EC 6.3.4.20). Genes: queC (E1B03_06960, A0A4P6WKQ7)
  7-carboxy-7-carbaguanine + NH4(+) + 2 ATP = 7-cyano-7-carbaguanine + 2 AMP + 2 diphosphate + 2 H(+) [RHEA:27982]

Pathway: 7-cyano-7-deazaguanine biosynthesis (purine metabolism) in Citrobacter arsenatis.
